# Protein modification > methylation > glutamate O-carboxy-methyltransferase

Organism: Oryza brachyantha
Source: MapMan bin assignment (PLAZA 5.0)

Genes assigned to this bin (1):
- OB08G13390

Identifier: 18.10.1
Parent bin: Protein modification > methylation
